EMBL GEMs Helicobacter himalayensis YS1: Transport, Outer Membrane Porin
Organism: Helicobacter himalayensis YS1
55 reactions and 2 genes.
The model file names no subsystems; reactions are grouped by the subsystem or pathway that their identifiers have in BiGG, VMH, KEGG or MetaCyc, so a group may be only a fragment of its pathway.

- 3-Hydroxypropanoate [extracellular space] <-> 3-Hydroxypropanoate [periplasm]. 3-hydroxypropionate transport via diffusion (extracellular to periplasm), no gene assigned.
- L-alanine-D-glutamate-meso-2,6-diaminoheptanedioate [extracellular space] <-> L-alanine-D-glutamate-meso-2,6-diaminoheptanedioate [periplasm]. LalaDgluMdap (tripeptide) transport via diffusion (extracellular to periplasm), no gene assigned.
- 4-Hydroxy-benzyl alcohol [extracellular space] <-> 4-Hydroxy-benzyl alcohol [periplasm]. 4-hydroxy-benzyl alcohol transport via diffusion (extracellular to periplasm), encoded by WP_066389398.1.
- Acetate [extracellular space] <-> Acetate [periplasm]. Acetate transport via diffusion (extracellular to periplasm), encoded by WP_066389398.1.
- D-Alanyl-D-alanine [extracellular space] <-> D-Alanyl-D-alanine [periplasm]. D-alanyl-D-alanine (DalaDala) transport via diffusion (extracellular to periplasm), no gene assigned.
- N-Acetyl-D-glucosamine(anhydrous)N-Acetylmuramic acid [extracellular space] <-> N-Acetyl-D-glucosamine(anhydrous)N-Acetylmuramic acid [periplasm]. GlcNAc-anhMurNAc transport via diffusion (extracellular to periplasm), no gene assigned.
- L-Asparagine [extracellular space] <-> L-Asparagine [periplasm]. L-asparagine transport via diffusion (extracellular to periplasm), no gene assigned.
- Butanesulfonate [extracellular space] <-> Butanesulfonate [periplasm]. Butanesulfonate transport via diffusion (extracellular to periplasm), encoded by WP_066389398.1.
- Butyrate (n-C4:0) [extracellular space] <-> Butyrate (n-C4:0) [periplasm]. Butyrate transport via diffusion (extracellular to periplasm), encoded by WP_066389398.1.
- Calcium [extracellular space] <-> Calcium [periplasm]. Calcium (Ca+2) transport via diffusion (extracellular to periplasm) (EC 3.6.3.8), encoded by WP_066389398.1.
- Cadmium [extracellular space] <-> Cadmium [periplasm]. Cadmium (Cd+2) transport via diffusion (extracellular to periplasm), encoded by WP_066389398.1.
- Chloride [extracellular space] <-> Chloride [periplasm]. Chloride (Cl-1) transport via diffusion (extracellular to periplasm), encoded by WP_066389398.1.
- CO2 [extracellular space] <-> CO2 [periplasm]. CO2 transport via diffusion (extracellular to periplasm), encoded by WP_066389398.1.
- Co2+ [extracellular space] <-> Co2+ [periplasm]. Cobalt (Co+2) transport via diffusion (extracellular to periplasm), encoded by WP_066389398.1.
- Cu2+ [extracellular space] <-> Cu2+ [periplasm]. Copper (Cu+2) transport via diffusion (extracellular to periplasm), encoded by WP_066389398.1.
- D-Alanine [extracellular space] <-> D-Alanine [periplasm]. D-Alanine transport via diffusion (extracellular to periplasm), no gene assigned.
- Ethanesulfonate [extracellular space] <-> Ethanesulfonate [periplasm]. Ethanesulfonate transport via diffusion (extracellular to periplasm), encoded by WP_066389398.1.
- Ethanol [extracellular space] <-> Ethanol [periplasm]. Ethanol transport via diffusion (extracellular to periplasm), encoded by WP_066389398.1.
- Fe2+ [extracellular space] <-> Fe2+ [periplasm]. Iron (II) transport via diffusion (extracellular to periplasm), encoded by WP_066389398.1.
- Fe3+ [extracellular space] <-> Fe3+ [periplasm]. Iron (III) transport via diffusion (extracellular to periplasm), encoded by WP_066389398.1.
- Formate [extracellular space] <-> Formate [periplasm]. Formate transport via diffusion (extracellular to periplasm), encoded by WP_066389398.1.
- D-Glucuronate [extracellular space] <-> D-Glucuronate [periplasm]. D-glucuronat transport via diffusion (extracellular to periplasm), encoded by WP_066389398.1.
- Glycerol [extracellular space] <-> Glycerol [periplasm]. Glycerol transport via diffusion (extracellular to periplasm), encoded by WP_066389398.1.
- H2O [extracellular space] <-> H2O [periplasm]. H2O transport via diffusion (extracellular to periplasm), encoded by WP_066389398.1 or WP_082807942.1 (can also be spontaneous).
- Hydrogen sulfide [extracellular space] <-> Hydrogen sulfide [periplasm]. H2s transport via diffusion (extracellular to periplasm), no gene assigned.
- H2 [extracellular space] <-> H2 [periplasm]. Hydrogen transport via diffusion (extracellular to periplasm), encoded by WP_066389398.1.
- Hg2+ [extracellular space] <-> Hg2+ [periplasm]. Mercury (Hg+2) transport via diffusion (extracellular to periplasm), no gene assigned.
- H+ [extracellular space] <-> H+ [periplasm]. Proton transport via diffusion (extracellular to periplasm), encoded by WP_066389398.1.
- L-Isoleucine [extracellular space] <-> L-Isoleucine [periplasm]. L-isoleucine transport via diffusion (extracellular to periplasm), encoded by WP_066389398.1.
- Isethionic acid [extracellular space] <-> Isethionic acid [periplasm]. Isethionate transport via diffusion (extracellular to periplasm), encoded by WP_066389398.1.
- Potassium [extracellular space] <-> Potassium [periplasm]. Potassium transport via diffusion (extracellular to periplasm), encoded by WP_066389398.1.
- L-Leucine [extracellular space] <-> L-Leucine [periplasm]. L-leucine transport via diffusion (extracellular to periplasm), encoded by WP_066389398.1.
- L-Lactate [extracellular space] <-> L-Lactate [periplasm]. L-lactate transport via diffusion (extracellular to periplasm), no gene assigned.
- L-Lysine [extracellular space] <-> L-Lysine [periplasm]. L-lysine transport via diffusion (extracellular to periplasm), encoded by WP_066389398.1.
- Methanol [extracellular space] <-> Methanol [periplasm]. Methanol transport via diffusion (extracellular to periplasm), encoded by WP_066389398.1.
- Magnesium [extracellular space] <-> Magnesium [periplasm]. Magnesium (Mg+2) transport via diffusion (extracellular to periplasm), encoded by WP_066389398.1.
- Mn2+ [extracellular space] <-> Mn2+ [periplasm]. Manganese (Mn+2) transport via diffusion (extracellular to periplasm), encoded by WP_066389398.1.
- Molybdate [extracellular space] <-> Molybdate [periplasm]. Molybdate transport via diffusion (extracellular to periplasm), encoded by WP_066389398.1.
- Methanesulfonate [extracellular space] <-> Methanesulfonate [periplasm]. Methanesulfonate transport via diffusion (extracellular to periplasm), encoded by WP_066389398.1.
- Sodium [extracellular space] <-> Sodium [periplasm]. Sodium transport via diffusion (extracellular to periplasm), encoded by WP_066389398.1.
- Ammonium [extracellular space] <-> Ammonium [periplasm]. Ammonia transport via diffusion (extracellular to periplasm), encoded by WP_066389398.1 (can also be spontaneous).
- Nickel [extracellular space] <-> Nickel [periplasm]. Nickel transport via diffusion (extracellular to periplasm), encoded by WP_066389398.1.
- Nitrite [extracellular space] <-> Nitrite [periplasm]. Nitrite transport via diffusion (extracellular to periplasm), encoded by WP_066389398.1.
- Nitrate [extracellular space] <-> Nitrate [periplasm]. Nitrate transport via diffusion (extracellular to periplasm), encoded by WP_066389398.1.
- Phosphate [extracellular space] <-> Phosphate [periplasm]. Phosphate transport via diffusion (extracellular to periplasm), encoded by WP_066389398.1.
- Propionate (n-C3:0) [extracellular space] <-> Propionate (n-C3:0) [periplasm]. Propionate transport via diffusion, encoded by WP_066389398.1.
- Putrescine [extracellular space] <-> Putrescine [periplasm]. Putrescine transport via diffusion (extracellular to periplasm), no gene assigned.
- Pyruvate [extracellular space] <-> Pyruvate [periplasm]. Pyruvate transport via diffusion (extracellular to periplasm), encoded by WP_066389398.1.
- Sulfite [extracellular space] <-> Sulfite [periplasm]. Sulfite transport via diffusion (extracellular to periplasm), encoded by WP_066389398.1.
- Sulfate [extracellular space] <-> Sulfate [periplasm]. Sulfate transport via diffusion (extracellular to periplasm), encoded by WP_066389398.1.
- Spermidine [extracellular space] <-> Spermidine [periplasm]. Spermidine transport via diffusion (extracellular to periplasm), no gene assigned.
- Sulfoacetate [extracellular space] <-> Sulfoacetate [periplasm]. Sulfoaceate transport via diffusion (extracellular to periplasm), encoded by WP_066389398.1.
- Thiosulfate [extracellular space] <-> Thiosulfate [periplasm]. Thiosulfate transport via diffusion (extracellular to periplasm), encoded by WP_066389398.1.
- L-Valine [extracellular space] <-> L-Valine [periplasm]. L-valine transport via diffusion (extracellular to periplasm), encoded by WP_066389398.1.
- Zinc [extracellular space] <-> Zinc [periplasm]. Zinc (Zn+2) transport via diffusion (extracellular to periplasm), encoded by WP_066389398.1.

Genes: WP_066389398.1, WP_082807942.1